Pathway: Lysine degradation - Celerinatantimonas diazotrophica
KEGG pathway cdiz00310
Organism: Celerinatantimonas diazotrophica (Prokaryotes > Bacteria > other Gammaproteobacteria > Celerinatantimonas)
The steps and any description are KEGG's general ones. This genome's genes are matched to them by orthology.
Class: Metabolism > Amino acid metabolism

Reactions
5-Aminopentanoate <=> 5-Oxopentanoate. 5-Aminopentanoate + 2-Oxoglutarate <=> 5-Oxopentanoate + L-Glutamate (R02274, EC 2.6.1.48). Catalysed by 4-aminobutyrate aminotransferase / (S)-3-amino-2-methylpropionate transaminase / 5-aminovalerate transaminase: davT_2 (CEDIAZO_00056).
5-Oxopentanoate <=> Glutarate. 5-Oxopentanoate + NAD+ + H2O <=> Glutarate + NADH + H+ (R02401, EC 1.2.1.20). Catalysed by succinate-semialdehyde dehydrogenase / glutarate-semialdehyde dehydrogenase: gabD (CEDIAZO_00057), davD (CEDIAZO_00985), gabD1 (CEDIAZO_02847).
L-Lysine <=> D-Lysine (R00460, EC 5.1.1.10). Catalysed by amino-acid racemase: ygeA (CEDIAZO_01071).
(R)-2-Hydroxyglutarate <=> 2-Oxoglutarate (R13036, EC 1.1.-.-). Catalysed by (R)-2-hydroxyglutarate dehydrogenase: CEDIAZO_01656.
[Dihydrolipoyllysine-residue succinyltransferase] S-glutaryldihydrolipoyllysine => Glutaryl-CoA. Glutaryl-CoA + Enzyme N6-(dihydrolipoyl)lysine <=> CoA + [Dihydrolipoyllysine-residue succinyltransferase] S-glutaryldihydrolipoyllysine (R02571, EC 2.3.1.61). Catalysed by 2-oxoglutarate dehydrogenase E2 component (dihydrolipoamide succinyltransferase): sucB (CEDIAZO_01790).
Enzyme N6-(dihydrolipoyl)lysine => Enzyme N6-(lipoyl)lysine. Enzyme N6-(dihydrolipoyl)lysine + NAD+ <=> Enzyme N6-(lipoyl)lysine + NADH + H+ (R07618, EC 1.8.1.4). Catalysed by dihydrolipoyl dehydrogenase: lpdA (CEDIAZO_03137).
D-Lysine <=> 6-Amino-2-oxohexanoate. D-Lysine + 2-Oxo acid <=> 6-Amino-2-oxohexanoate + D-Amino acid (R02851, EC 2.6.1.21). Catalysed by D-alanine transaminase: dat (CEDIAZO_01691).
